Phosphatidylinositol phosphate biosynthesis in Streptomyces calidiresistens

Class: Phospholipid metabolism. Proteins placed by automatic annotation (unreviewed entries).

Member. Genes: FOE67_05940 (A0A7W3T1A7)
  1,2-di-(9Z-octadecenoyl)-sn-glycero-3-cytidine-5'-diphosphate + 1D-myo-inositol 3-phosphate = 1,2-di-(9Z-octadecenoyl)-sn-glycero-3-phospho-(1D-myo-inositol-3-phosphate) + CMP + H(+) [RHEA:61216]
  a CDP-1,2-diacyl-sn-glycerol + 1D-myo-inositol 3-phosphate = a 1,2-diacyl-sn-glycero-3-phospho-(1D-myo-inositol-3-phosphate) + CMP + H(+) [RHEA:60504]
